NAD(+) biosynthesis in Chaetura pelagica

Class: Cofactor biosynthesis. Proteins placed by automatic annotation (unreviewed entries).

Sub-pathway: nicotinamide D-ribonucleotide from 5-phospho-alpha-D-ribose 1-diphosphate and nicotinamide
Step 1 of 1: nicotinamide phosphoribosyltransferase (EC 2.4.2.12). Genes: M959_00617 (A0A093DLA4)
  beta-nicotinamide D-ribonucleotide + diphosphate = 5-phospho-alpha-D-ribose 1-diphosphate + nicotinamide + H(+) [RHEA:16149]

Sub-pathway: quinolinate from L-kynurenine
Step 1 of 3: kynurenine 3-monooxygenase (EC 1.14.13.9). Genes: KMO (M959_12167, A0A093BHK1)
  L-kynurenine + NADPH + O2 + H(+) = 3-hydroxy-L-kynurenine + NADP(+) + H2O [RHEA:20545]
